AGORA2 Comamonas aquatica NBRC 14918: Lysine metabolism
Organism: Comamonas aquatica NBRC 14918
8 reactions and 7 genes.

reaction | equation | compartment | EC | gene rule | PMID
2-Aminoadipate Transaminase, Irreversible | L-2-aminoadipate(1-) + 2-Oxoglutarate ⇌ 2-oxoadipate(2-) + L-glutamate | cytosol | 2.6.1.39 | CA2_RS05685 | -
N6-(L-1,3-Dicarboxypropyl)-L-lysine:NAD+ oxidoreductase | H2O + NAD+ + L-saccharopinate(1-) ⇌ L-allysine + L-glutamate + H+ + NADH | cytosol | - | CA2_RS03575 | -
L-2-Amino-6-oxopimelate conversion to 2,3,4,5-Tetrahydrodipicolinate (spontaneous) | L-2-Amino-6-oxopimelate → H2O + H+ + 2,3,4,5-Tetrahydrodipicolinate | cytosol | - | - | -
tetrahydrodipicolinate succinylase | H2O + Succinyl-CoA + 2,3,4,5-Tetrahydrodipicolinate → CoA + N-Succinyl-2-L-amino-6-oxoheptanedioate | cytosol | 2.3.1.117 | CA2_RS13390 | -
succinyl-diaminopimelate desuccinylase | H2O + N-Succinyl-LL-2,6-diaminoheptanedioate → LL-2,6-Diaminoheptanedioate + Succinate | cytosol | 3.5.1.18 | CA2_RS13400 | -
diaminopimelate epimerase | LL-2,6-Diaminoheptanedioate ⇌ meso-2,6-Diaminoheptanedioate | cytosol | 5.1.1.7 | CA2_RS00730 | -
diaminopimelate decarboxylase | meso-2,6-Diaminoheptanedioate + H+ → CO2 + L-lysine | cytosol | 4.1.1.20 | CA2_RS11075 | -
lysine decarboxylase | H+ + L-lysine → 1,5-Diaminopentane + CO2 | cytosol | 4.1.1.18 | CA2_RS13575 | -